Spliceosome - Myotis lucifugus (little brown bat) (part 1 of 2)
KEGG pathway mlf03040
Organism: Myotis lucifugus (little brown bat) (Eukaryotes > Animals > Mammals > Chiroptera)
Derived from the reference map by orthology, which does not show that the pathway is active here.
Class: Genetic Information Processing > Transcription

Genes
102425210: heat shock 70 kDa protein 1 [K03283]
102425512: heat shock 70 kDa protein 1-like [K03283]
HSPA1L (102425826): heat shock 70 kDa protein 1-like [K03283]
HSPA8 (102426882): heat shock cognate 71 kDa protein [K03283]
SNW1 (102421250): SNW domain-containing protein 1 [K06063]
102424120: peptidyl-prolyl cis-trans isomerase E isoform X3 [K09564; EC 5.2.1.8]
102433142: peptidyl-prolyl cis-trans isomerase E [K09564; EC 5.2.1.8]
PPIH (102418851): peptidyl-prolyl cis-trans isomerase H [K09567; EC 5.2.1.8]
PRPF19 (102438621): pre-mRNA-processing factor 19 [K10599; EC 2.3.2.27]
SNRPB (102426828): LOW QUALITY PROTEIN: small nuclear ribonucleoprotein-associated proteins B and B' [K11086]
SNRPD1 (102420800): small nuclear ribonucleoprotein D1 [K11087]
SNRPD3 (102434490): small nuclear ribonucleoprotein Sm D3 [K11088]
SNRPA (102423535): U1 small nuclear ribonucleoprotein A [K11091]
SNRPA1 (102427429): U2 small nuclear ribonucleoprotein A' [K11092]
SNRNP70 (102435722): U1 small nuclear ribonucleoprotein 70kDa [K11093]
SNRPB2 (102423570): U2 small nuclear ribonucleoprotein B'' [K11094]
SNRPC (102438164): U1 small nuclear ribonucleoprotein C [K11095]
SNRPD2 (102441184): small nuclear ribonucleoprotein D2 [K11096]
SNRPE (102421692): small nuclear ribonucleoprotein E [K11097]
102417543: small nuclear ribonucleoprotein F-like [K11098]
102424738: small nuclear ribonucleoprotein F [K11098]
102425252: small nuclear ribonucleoprotein F-like [K11098]
102434604: small nuclear ribonucleoprotein F [K11098]
102436332: small nuclear ribonucleoprotein F-like [K11098]
102437528: small nuclear ribonucleoprotein F [K11098]
SNRPG (102436062): small nuclear ribonucleoprotein G isoform X1 [K11099]
SART1 (102431411): U4/U6.U5 tri-snRNP-associated protein 1 [K11984]
LSM2 (102426142): U6 snRNA-associated Sm-like protein LSm2 [K12621]
LSM3 (102424665): U6 snRNA-associated Sm-like protein LSm3 [K12622]
LSM4 (102432463): U6 snRNA-associated Sm-like protein LSm4 isoform X3 [K12623]
LSM5 (102431458): U6 snRNA-associated Sm-like protein LSm5 isoform X1 [K12624]
LSM6 (102435470): U6 snRNA-associated Sm-like protein LSm6 [K12625]
LSM7 (102430992): U6 snRNA-associated Sm-like protein LSm7 [K12626]
LSM8 (102418596): LSM8 homolog, U6 small nuclear RNA associated [K12627]
PRPF4 (102436140): U4/U6 small nuclear ribonucleoprotein PRP4 [K12662]
PPIL1 (102442127): peptidyl-prolyl cis-trans isomerase-like 1 isoform X1 [K12733; EC 5.2.1.8]
102425626: heterogeneous nuclear ribonucleoprotein A1-like [K12741]
102426522: heterogeneous nuclear ribonucleoprotein A1-like [K12741]
HNRNPA1 (102434839): heterogeneous nuclear ribonucleoprotein A1 isoform X1 [K12741]
HNRNPA3 (102441060): heterogeneous nuclear ribonucleoprotein A3 isoform X1 [K12741]
102441399: heterogeneous nuclear ribonucleoprotein A1-like [K12741]
102441418: heterogeneous nuclear ribonucleoprotein A1-like [K12741]
102441427: heterogeneous nuclear ribonucleoprotein A1-like [K12741]
DDX46 (102427408): probable ATP-dependent RNA helicase DDX46 isoform X2 [K12811; EC 5.6.2.7]
DDX39B (102438883): spliceosome RNA helicase DDX39B [K12812; EC 5.6.2.7]
DHX16 (102436211): putative pre-mRNA-splicing factor ATP-dependent RNA helicase DHX16 [K12813; EC 5.6.2.6]
DHX38 (102437709): pre-mRNA-splicing factor ATP-dependent RNA helicase PRP16 isoform X1 [K12815; EC 5.6.2.6]
CDC40 (102429358): pre-mRNA-processing factor 17 [K12816]
PRPF18 (102442450): pre-mRNA-splicing factor 18 [K12817]
102427733: ATP-dependent RNA helicase DHX8 [K12818; EC 5.6.2.6]
DHX8 (102433273): ATP-dependent RNA helicase DHX8 [K12818; EC 5.6.2.6]
SLU7 (102433037): pre-mRNA-processing factor SLU7 [K12819]
DHX15 (102417512): pre-mRNA-splicing factor ATP-dependent RNA helicase DHX15 [K12820; EC 5.6.2.6]
PRPF40B (102441940): pre-mRNA-processing factor 40 [K12821]
PRPF40A (102442679): pre-mRNA-processing factor 40 [K12821]
RBM25 (102435453): RNA-binding protein 25 [K12822]
102420663: probable ATP-dependent RNA helicase DDX5 isoform X1 [K12823; EC 5.6.2.7]
DDX5 (102443207): probable ATP-dependent RNA helicase DDX5 [K12823; EC 5.6.2.7]
TCERG1 (102423957): transcription elongation regulator 1 [K12824]
SF3A1 (102419884): splicing factor 3A subunit 1 [K12825]
SF3A2 (102432250): splicing factor 3A subunit 2 [K12826]
SF3A3 (102417753): splicing factor 3A subunit 3 [K12827]
SF3B1 (102428941): LOW QUALITY PROTEIN: splicing factor 3B subunit 1 [K12828]
SF3B2 (102432888): splicing factor 3B subunit 2 [K12829]
SF3B3 (102421887): LOW QUALITY PROTEIN: splicing factor 3B subunit 3 [K12830]
SF3B4 (102428613): splicing factor 3B subunit 4 [K12831]
102421678: splicing factor 3B subunit 5 [K12832]
SF3B5 (102431430): splicing factor 3B subunit 5 [K12832]
SF3B6 (102419405): pre-mRNA branch site protein p14 [K12833]
PHF5A (102428200): PHD finger-like domain-containing protein 5A [K12834]
DDX42 (102439761): ATP-dependent RNA helicase DDX42 isoform X1 [K12835; EC 5.6.2.7]
U2AF1 (102430896): splicing factor U2AF 35 kDa subunit [K12836]
102436084: splicing factor U2AF 35 kDa subunit [K12836]
102439237: poly(U)-binding-splicing factor PUF60 [K12838]
SMNDC1 (102422164): survival of motor neuron-related-splicing factor 30 [K12839]
102422245: splicing factor 45 [K12840]
RBM17 (102442135): splicing factor 45 [K12840]
CHERP (102426738): calcium homeostasis endoplasmic reticulum protein [K12841]
U2SURP (102422847): U2-associated protein SR140 [K12842]
102439968: U4/U6 small nuclear ribonucleoprotein PRP3 [K12843]
PRPF31 (102429916): U4/U6 small nuclear ribonucleoprotein PRP31 [K12844]
SNU13 (102425789): NHP2-like protein 1 [K12845]
SNRNP27 (102441627): U4/U6.U5 tri-snRNP-associated protein 3 [K12846]
102441947: U4/U6.U5 tri-snRNP-associated protein 3 [K12846]
USP39 (102427410): U4/U6.U5 tri-snRNP-associated protein 2 [K12847]
ZMAT2 (102422656): U4/U6.U5 tri-snRNP component SNU23 [K12848]
PRPF38A (102431131): pre-mRNA-splicing factor 38A [K12849]
PRPF38B (102423096): pre-mRNA-splicing factor 38B [K12850]
EFTUD2 (102430919): 116 kDa U5 small nuclear ribonucleoprotein component [K12852]
SNRNP200 (102434030): U5 small nuclear ribonucleoprotein 200 kDa helicase isoform X1 [K12854; EC 5.6.2.6]
102434847: pre-mRNA-processing factor 6 [K12855]
PRPF8 (102438440): pre-mRNA-processing factor 8 [K12856]
SNRNP40 (102436305): Prp8 binding protein [K12857]
DDX23 (102434620): probable ATP-dependent RNA helicase DDX23 [K12858; EC 5.6.2.7]
TXNL4A (102423410): U5 snRNP protein, DIM1 family [K12859]
CDC5L (102421106): pre-mRNA-splicing factor CDC5/CEF1 [K12860]
BCAS2 (102432112): pre-mRNA-splicing factor SPF27 [K12861]
PLRG1 (102425702): pleiotropic regulator 1 [K12862]
CWC15 (102418886): protein CWC15 [K12863]
102433304: beta-catenin-like protein 1 [K12864]
CTNNBL1 (111823101): beta-catenin-like protein 1 [K12864]
PQBP1 (102427257): polyglutamine-binding protein 1 [K12865]
WBP11 (102436012): WW domain-binding protein 11 [K12866]
102423676: pre-mRNA-splicing factor SYF1 [K12867]
102442467: LOW QUALITY PROTEIN: pre-mRNA-splicing factor SYF1-like [K12867]
SYF2 (102434967): pre-mRNA-splicing factor SYF2 [K12868]
CRNKL1 (102439779): crooked neck-like protein 1 isoform X1 [K12869]
CCDC12 (102417896): coiled-coil domain-containing protein 12 [K12871]
RBM22 (102429999): pre-mRNA-splicing factor RBM22/SLT11 [K12872]
102434191: pre-mRNA-splicing factor RBM22/SLT11 [K12872]
BUD31 (102436391): bud site selection protein 31 [K12873]
AQR (102435925): intron-binding protein aquarius [K12874]
ACIN1 (102420583): apoptotic chromatin condensation inducer in the nucleus isoform X1 [K12875]
RBM8A (102432654): RNA-binding protein 8A isoform X1 [K12876]
MAGOHB (102423545): protein mago nashi homolog 2 isoform X1 [K12877]
MAGOH (102433548): protein mago nashi homolog [K12877]
THOC1 (102417947): THO complex subunit 1 isoform X1 [K12878]
102417902: LOW QUALITY PROTEIN: THO complex subunit 2-like [K12879]
102417927: LOW QUALITY PROTEIN: THO complex subunit 2-like [K12879]
102421560: LOW QUALITY PROTEIN: THO complex subunit 2-like [K12879]
102431450: LOW QUALITY PROTEIN: THO complex subunit 2-like [K12879]
THOC2 (102438351): THO complex subunit 2 isoform X4 [K12879]
106695265: LOW QUALITY PROTEIN: THO complex subunit 2-like [K12879]
111826256: THO complex subunit 2-like [K12879]
THOC3 (102428620): THO complex subunit 3 [K12880]
102420415: THO complex subunit 4-like [K12881]
102425243: THO complex subunit 4-like [K12881]
ALYREF (102431253): THO complex subunit 4 [K12881]
NCBP1 (102438225): nuclear cap-binding protein subunit 1 isoform X1 [K12882]
NCBP2 (102435590): nuclear cap-binding protein subunit 2 [K12883]
HNRNPC (102433342): heterogeneous nuclear ribonucleoprotein C1/C2 [K12884]
102423433: RNA-binding motif protein, X chromosome-like [K12885]
HNRNPK (102428626): heterogeneous nuclear ribonucleoprotein K isoform X1 [K12886]
HNRNPM (102425515): heterogeneous nuclear ribonucleoprotein M [K12887]
HNRNPU (102417794): heterogeneous nuclear ribonucleoprotein U [K12888]
PCBP1 (102439252): poly(rC)-binding protein 1 [K12889]
SRSF1 (102430436): serine/arginine-rich splicing factor 1 [K12890]
SRSF2 (102420407): serine/arginine-rich splicing factor 2/8 [K12891]
SRSF3 (102439398): serine/arginine-rich splicing factor 3 [K12892]
SRSF6 (102432382): serine/arginine-rich splicing factor 4/5/6 [K12893]
SRSF5 (102437596): serine/arginine-rich splicing factor 4/5/6 [K12893]
SRSF4 (102443122): serine/arginine-rich splicing factor 4/5/6 [K12893]
SRSF7 (102422128): serine/arginine-rich splicing factor 7 [K12896]
102428014: serine/arginine-rich splicing factor 7 [K12896]
TRA2A (102428689): transformer-2 protein [K12897]
TRA2B (102436116): transformer-2 protein [K12897]
SRSF10 (102422694): serine/arginine-rich splicing factor 10 [K12900]
102418823: LOW QUALITY PROTEIN: eukaryotic initiation factor 4A-III-like [K13025; EC 5.6.2.7]
102427012: eukaryotic initiation factor 4A-III-like [K13025; EC 5.6.2.7]
SF1 (102440345): splicing factor 1 [K13095]
FUS (102438593): RNA-binding protein FUS isoform X1 [K13098]
102436242: BUD13 homolog [K13106]
102442645: LOW QUALITY PROTEIN: BUD13 homolog [K13106]
RBMX2 (102423525): RNA-binding motif protein, X-linked 2 [K13107]
SNIP1 (102422613): smad nuclear-interacting protein 1 [K13108]
THOC5 (102421005): THO complex subunit 5 homolog isoform X1 [K13174]
102437380: LOW QUALITY PROTEIN: THO complex subunit 5 homolog [K13174]
THOC6 (102434615): THO complex subunit 6 homolog isoform X5 [K13175]
THOC7 (102430825): THO complex subunit 7 homolog isoform X1 [K13176]
106698783: U1 spliceosomal RNA [K14276]
111823027: U1 spliceosomal RNA [K14276]
111823028: U1 spliceosomal RNA [K14276]
111823030: U1 spliceosomal RNA [K14276]
111823031: U1 spliceosomal RNA [K14276]
111823032: U1 spliceosomal RNA [K14276]
111823196: U1 spliceosomal RNA [K14276]
111823248: U1 spliceosomal RNA [K14276]
111823265: U1 spliceosomal RNA [K14276]
111823301: U1 spliceosomal RNA [K14276]
111823330: U1 spliceosomal RNA [K14276]
111823519: U1 spliceosomal RNA [K14276]
111823555: U1 spliceosomal RNA [K14276]
111823703: U1 spliceosomal RNA [K14276]
111823779: U1 spliceosomal RNA [K14276]
111823843: U1 spliceosomal RNA [K14276]
111824075: U1 spliceosomal RNA [K14276]
111824087: U1 spliceosomal RNA [K14276]
111824233: U1 spliceosomal RNA [K14276]
111824257: U1 spliceosomal RNA [K14276]
111824285: U1 spliceosomal RNA [K14276]
111824370: U1 spliceosomal RNA [K14276]
111824486: U1 spliceosomal RNA [K14276]
111824547: U1 spliceosomal RNA [K14276]
111824605: U1 spliceosomal RNA [K14276]
111824633: U1 spliceosomal RNA [K14276]
111824675: U1 spliceosomal RNA [K14276]
111824828: U1 spliceosomal RNA [K14276]
111825028: U1 spliceosomal RNA [K14276]
111825053: U1 spliceosomal RNA [K14276]
111825083: U1 spliceosomal RNA [K14276]
111825122: U1 spliceosomal RNA [K14276]
111825133: U1 spliceosomal RNA [K14276]
111825164: U1 spliceosomal RNA [K14276]
111825297: U1 spliceosomal RNA [K14276]
111825308: U1 spliceosomal RNA [K14276]
111825311: U1 spliceosomal RNA [K14276]
111825312: U1 spliceosomal RNA [K14276]
111825335: U1 spliceosomal RNA [K14276]
111825360: U1 spliceosomal RNA [K14276]
111825366: U1 spliceosomal RNA [K14276]
111825367: U1 spliceosomal RNA [K14276]
111825375: U1 spliceosomal RNA [K14276]
111825410: U1 spliceosomal RNA [K14276]
111825420: U1 spliceosomal RNA [K14276]
111825439: U1 spliceosomal RNA [K14276]
111825611: U1 spliceosomal RNA [K14276]
111825626: U1 spliceosomal RNA [K14276]
111825674: U1 spliceosomal RNA [K14276]
111825688: U1 spliceosomal RNA [K14276]
111825691: U1 spliceosomal RNA [K14276]
111825750: U1 spliceosomal RNA [K14276]
111825771: U1 spliceosomal RNA [K14276]
111825827: U1 spliceosomal RNA [K14276]
111825851: U1 spliceosomal RNA [K14276]
111825864: U1 spliceosomal RNA [K14276]
111825875: U1 spliceosomal RNA [K14276]
111825880: U1 spliceosomal RNA [K14276]
111825932: U1 spliceosomal RNA [K14276]
111825945: U1 spliceosomal RNA [K14276]
111826064: U1 spliceosomal RNA [K14276]
111826082: U1 spliceosomal RNA [K14276]
111826180: U1 spliceosomal RNA [K14276]
111826197: U1 spliceosomal RNA [K14276]
111826221: U1 spliceosomal RNA [K14276]
111826231: U1 spliceosomal RNA [K14276]
111826330: U1 spliceosomal RNA [K14276]
111826372: U1 spliceosomal RNA [K14276]
111826391: U1 spliceosomal RNA [K14276]
111826407: U1 spliceosomal RNA [K14276]
111826419: U1 spliceosomal RNA [K14276]
111826441: U1 spliceosomal RNA [K14276]
111826442: U1 spliceosomal RNA [K14276]
111826621: U1 spliceosomal RNA [K14276]
111826640: U1 spliceosomal RNA [K14276]
111826667: U1 spliceosomal RNA [K14276]
111826687: U1 spliceosomal RNA [K14276]
111826749: U1 spliceosomal RNA [K14276]
111826779: U1 spliceosomal RNA [K14276]
111826786: U1 spliceosomal RNA [K14276]
111826918: U1 spliceosomal RNA [K14276]
111827017: U1 spliceosomal RNA [K14276]
111827073: U1 spliceosomal RNA [K14276]
111827087: U1 spliceosomal RNA [K14276]
111827113: U1 spliceosomal RNA [K14276]
111827132: U1 spliceosomal RNA [K14276]
111827138: U1 spliceosomal RNA [K14276]
111827217: U1 spliceosomal RNA [K14276]
111827228: U1 spliceosomal RNA [K14276]
111827240: U1 spliceosomal RNA [K14276]
111827326: U1 spliceosomal RNA [K14276]
111827390: U1 spliceosomal RNA [K14276]
111827399: U1 spliceosomal RNA [K14276]
111827400: U1 spliceosomal RNA [K14276]
111827401: U1 spliceosomal RNA [K14276]
111827402: U1 spliceosomal RNA [K14276]
111827421: U1 spliceosomal RNA [K14276]
111827479: U1 spliceosomal RNA [K14276]
111827490: U1 spliceosomal RNA [K14276]
111827622: U1 spliceosomal RNA [K14276]
111827704: U1 spliceosomal RNA [K14276]
111827775: U1 spliceosomal RNA [K14276]
111827785: U1 spliceosomal RNA [K14276]
111827795: U1 spliceosomal RNA [K14276]
111827876: U1 spliceosomal RNA [K14276]
111828125: U1 spliceosomal RNA [K14276]
111828189: U1 spliceosomal RNA [K14276]
111828226: U1 spliceosomal RNA [K14276]
111828259: U1 spliceosomal RNA [K14276]
111828260: U1 spliceosomal RNA [K14276]
111828266: U1 spliceosomal RNA [K14276]
111828415: U1 spliceosomal RNA [K14276]
111823060: U2 spliceosomal RNA [K14277]
111823311: U2 spliceosomal RNA [K14277]
111823340: U2 spliceosomal RNA [K14277]
111823525: U2 spliceosomal RNA [K14277]
111823537: U2 spliceosomal RNA [K14277]
111823626: U2 spliceosomal RNA [K14277]
111823683: U2 spliceosomal RNA [K14277]
111823901: U2 spliceosomal RNA [K14277]
111823943: U2 spliceosomal RNA [K14277]
111824057: U2 spliceosomal RNA [K14277]
111824121: U2 spliceosomal RNA [K14277]
111824246: U2 spliceosomal RNA [K14277]
111824270: U2 spliceosomal RNA [K14277]
111824693: U2 spliceosomal RNA [K14277]
111824730: U2 spliceosomal RNA [K14277]
111824766: U2 spliceosomal RNA [K14277]
111824993: U2 spliceosomal RNA [K14277]
111825039: U2 spliceosomal RNA [K14277]
111825214: U2 spliceosomal RNA [K14277]
111825236: U2 spliceosomal RNA [K14277]
111825247: U2 spliceosomal RNA [K14277]
111825252: U2 spliceosomal RNA [K14277]
111825568: U2 spliceosomal RNA [K14277]
111825628: U2 spliceosomal RNA [K14277]
111825852: U2 spliceosomal RNA [K14277]
111825921: U2 spliceosomal RNA [K14277]
111825937: U2 spliceosomal RNA [K14277]
111826065: U2 spliceosomal RNA [K14277]
111826126: U2 spliceosomal RNA [K14277]
111826277: U2 spliceosomal RNA [K14277]
111826567: U2 spliceosomal RNA [K14277]
111826569: U2 spliceosomal RNA [K14277]
111826651: U2 spliceosomal RNA [K14277]
111826750: U2 spliceosomal RNA [K14277]
111826763: U2 spliceosomal RNA [K14277]
111826764: U2 spliceosomal RNA [K14277]
111826765: U2 spliceosomal RNA [K14277]
111826787: U2 spliceosomal RNA [K14277]
111826846: U2 spliceosomal RNA [K14277]
111826976: U2 spliceosomal RNA [K14277]
111827102: U2 spliceosomal RNA [K14277]
111827116: U2 spliceosomal RNA [K14277]
111827158: U2 spliceosomal RNA [K14277]
111827293: U2 spliceosomal RNA [K14277]
111827331: U2 spliceosomal RNA [K14277]
111827332: U2 spliceosomal RNA [K14277]
111827333: U2 spliceosomal RNA [K14277]
111827410: U2 spliceosomal RNA [K14277]
111827465: U2 spliceosomal RNA [K14277]
111827507: U2 spliceosomal RNA [K14277]
111827551: U2 spliceosomal RNA [K14277]
111827591: U2 spliceosomal RNA [K14277]
111827623: U2 spliceosomal RNA [K14277]
111827714: U2 spliceosomal RNA [K14277]
111827726: U2 spliceosomal RNA [K14277]
111827765: U2 spliceosomal RNA [K14277]
111827802: U2 spliceosomal RNA [K14277]
111827884: U2 spliceosomal RNA [K14277]
111827887: U2 spliceosomal RNA [K14277]
111828026: U2 spliceosomal RNA [K14277]
111828049: U2 spliceosomal RNA [K14277]
111828194: U2 spliceosomal RNA [K14277]
111828218: U2 spliceosomal RNA [K14277]
111828291: U2 spliceosomal RNA [K14277]
111828442: U2 spliceosomal RNA [K14277]
111828445: U2 spliceosomal RNA [K14277]
111828446: U2 spliceosomal RNA [K14277]
111828467: U2 spliceosomal RNA [K14277]
111823040: U4 spliceosomal RNA [K14278]
111823187: U4 spliceosomal RNA [K14278]
111823188: U4 spliceosomal RNA [K14278]
111823201: U4 spliceosomal RNA [K14278]
111823414: U4 spliceosomal RNA [K14278]
111823604: U4 spliceosomal RNA [K14278]
111823669: U4 spliceosomal RNA [K14278]
111823776: U4 spliceosomal RNA [K14278]
111823996: U4 spliceosomal RNA [K14278]
111824410: U4 spliceosomal RNA [K14278]
111824658: U4 spliceosomal RNA [K14278]
111824869: U4 spliceosomal RNA [K14278]
111824870: U4 spliceosomal RNA [K14278]
111824877: U4 spliceosomal RNA [K14278]
111825206: U4 spliceosomal RNA [K14278]
111825289: U4 spliceosomal RNA [K14278]
111825641: U4 spliceosomal RNA [K14278]
111825658: U4 spliceosomal RNA [K14278]
111826209: U4 spliceosomal RNA [K14278]
111826723: U4 spliceosomal RNA [K14278]
111826733: U4 spliceosomal RNA [K14278]
111826752: U4 spliceosomal RNA [K14278]
111826886: U4 spliceosomal RNA [K14278]
111827027: U4 spliceosomal RNA [K14278]
111827035: U4 spliceosomal RNA [K14278]
111827067: U4 spliceosomal RNA [K14278]
111827350: U4 spliceosomal RNA [K14278]
111827534: U4 spliceosomal RNA [K14278]
111827537: U4 spliceosomal RNA [K14278]
111828150: U4 spliceosomal RNA [K14278]
111824164: U5 spliceosomal RNA [K14279]
111824375: U5 spliceosomal RNA [K14279]
111824731: U5 spliceosomal RNA [K14279]
111825078: U5 spliceosomal RNA [K14279]
111825188: U5 spliceosomal RNA [K14279]
111825237: U5 spliceosomal RNA [K14279]
111825395: U5 spliceosomal RNA [K14279]
111825644: U5 spliceosomal RNA [K14279]
111825889: U5 spliceosomal RNA [K14279]
111826288: U5 spliceosomal RNA [K14279]
111826906: U5 spliceosomal RNA [K14279]
111827114: U5 spliceosomal RNA [K14279]
111827204: U5 spliceosomal RNA [K14279]
111827576: U5 spliceosomal RNA [K14279]
111827803: U5 spliceosomal RNA [K14279]
111827819: U5 spliceosomal RNA [K14279]
111827820: U5 spliceosomal RNA [K14279]
106697637: U6 spliceosomal RNA [K14280]
106699011: U6 spliceosomal RNA [K14280]
111823033: U6 spliceosomal RNA [K14280]
111823035: U6 spliceosomal RNA [K14280]
111823044: U6 spliceosomal RNA [K14280]
111823045: U6 spliceosomal RNA [K14280]
111823046: U6 spliceosomal RNA [K14280]
111823047: U6 spliceosomal RNA [K14280]
111823052: U6 spliceosomal RNA [K14280]
111823053: U6 spliceosomal RNA [K14280]
111823062: U6 spliceosomal RNA [K14280]
111823063: U6 spliceosomal RNA [K14280]
111823071: U6 spliceosomal RNA [K14280]
111823084: U6 spliceosomal RNA [K14280]
111823090: U6 spliceosomal RNA [K14280]
111823092: U6 spliceosomal RNA [K14280]
111823102: U6 spliceosomal RNA [K14280]
111823113: U6 spliceosomal RNA [K14280]
111823129: U6 spliceosomal RNA [K14280]
111823130: U6 spliceosomal RNA [K14280]
111823136: U6 spliceosomal RNA [K14280]
111823140: U6 spliceosomal RNA [K14280]
111823155: U6 spliceosomal RNA [K14280]
111823159: U6 spliceosomal RNA [K14280]
111823175: U6 spliceosomal RNA [K14280]
111823184: U6 spliceosomal RNA [K14280]
111823189: U6 spliceosomal RNA [K14280]
111823197: U6 spliceosomal RNA [K14280]
111823202: U6 spliceosomal RNA [K14280]
111823223: U6 spliceosomal RNA [K14280]
111823232: U6 spliceosomal RNA [K14280]
111823233: U6 spliceosomal RNA [K14280]
111823240: U6 spliceosomal RNA [K14280]
111823241: U6 spliceosomal RNA [K14280]
111823244: U6 spliceosomal RNA [K14280]
111823256: U6 spliceosomal RNA [K14280]
111823262: U6 spliceosomal RNA [K14280]
111823266: U6 spliceosomal RNA [K14280]
111823271: U6 spliceosomal RNA [K14280]
111823273: U6 spliceosomal RNA [K14280]
111823279: U6 spliceosomal RNA [K14280]
111823280: U6 spliceosomal RNA [K14280]
111823285: U6 spliceosomal RNA [K14280]
111823288: U6 spliceosomal RNA [K14280]
111823289: U6 spliceosomal RNA [K14280]
111823291: U6 spliceosomal RNA [K14280]
111823295: U6 spliceosomal RNA [K14280]
111823298: U6 spliceosomal RNA [K14280]
111823299: U6 spliceosomal RNA [K14280]
111823300: U6 spliceosomal RNA [K14280]
111823307: U6 spliceosomal RNA [K14280]
111823308: U6 spliceosomal RNA [K14280]
111823316: U6 spliceosomal RNA [K14280]
111823320: U6 spliceosomal RNA [K14280]
111823332: U6 spliceosomal RNA [K14280]
111823333: U6 spliceosomal RNA [K14280]
111823337: U6 spliceosomal RNA [K14280]
111823338: U6 spliceosomal RNA [K14280]
111823339: U6 spliceosomal RNA [K14280]
111823344: U6 spliceosomal RNA [K14280]
111823352: U6 spliceosomal RNA [K14280]
111823359: U6 spliceosomal RNA [K14280]
111823405: U6 spliceosomal RNA [K14280]
111823415: U6 spliceosomal RNA [K14280]
111823419: U6 spliceosomal RNA [K14280]
111823447: U6 spliceosomal RNA [K14280]
111823458: U6 spliceosomal RNA [K14280]
111823463: U6 spliceosomal RNA [K14280]
111823494: U6 spliceosomal RNA [K14280]
111823497: U6 spliceosomal RNA [K14280]
111823515: U6 spliceosomal RNA [K14280]
111823526: U6 spliceosomal RNA [K14280]
111823531: U6 spliceosomal RNA [K14280]
111823538: U6 spliceosomal RNA [K14280]
111823539: U6 spliceosomal RNA [K14280]
111823546: U6 spliceosomal RNA [K14280]
111823549: U6 spliceosomal RNA [K14280]
111823557: U6 spliceosomal RNA [K14280]
111823561: U6 spliceosomal RNA [K14280]
111823569: U6 spliceosomal RNA [K14280]
111823573: U6 spliceosomal RNA [K14280]
111823574: U6 spliceosomal RNA [K14280]
111823577: U6 spliceosomal RNA [K14280]
111823583: U6 spliceosomal RNA [K14280]
111823584: U6 spliceosomal RNA [K14280]
111823593: U6 spliceosomal RNA [K14280]
111823602: U6 spliceosomal RNA [K14280]
111823605: U6 spliceosomal RNA [K14280]
111823606: U6 spliceosomal RNA [K14280]
111823607: U6 spliceosomal RNA [K14280]
111823608: U6 spliceosomal RNA [K14280]
111823614: U6 spliceosomal RNA [K14280]
111823615: U6 spliceosomal RNA [K14280]
111823616: U6 spliceosomal RNA [K14280]
111823617: U6 spliceosomal RNA [K14280]
111823635: U6 spliceosomal RNA [K14280]
111823636: U6 spliceosomal RNA [K14280]
111823638: U6 spliceosomal RNA [K14280]
111823640: U6 spliceosomal RNA [K14280]
111823646: U6 spliceosomal RNA [K14280]
111823647: U6 spliceosomal RNA [K14280]
111823660: U6 spliceosomal RNA [K14280]
111823666: U6 spliceosomal RNA [K14280]
111823671: U6 spliceosomal RNA [K14280]
111823676: U6 spliceosomal RNA [K14280]
111823691: U6 spliceosomal RNA [K14280]
111823704: U6 spliceosomal RNA [K14280]
111823705: U6 spliceosomal RNA [K14280]
111823711: U6 spliceosomal RNA [K14280]
111823719: U6 spliceosomal RNA [K14280]
111823725: U6 spliceosomal RNA [K14280]
111823729: U6 spliceosomal RNA [K14280]
111823731: U6 spliceosomal RNA [K14280]
111823736: U6 spliceosomal RNA [K14280]
111823742: U6 spliceosomal RNA [K14280]
111823748: U6 spliceosomal RNA [K14280]
111823765: U6 spliceosomal RNA [K14280]
111823768: U6 spliceosomal RNA [K14280]
111823773: U6 spliceosomal RNA [K14280]
111823777: U6 spliceosomal RNA [K14280]
111823784: U6 spliceosomal RNA [K14280]
111823794: U6 spliceosomal RNA [K14280]
111823795: U6 spliceosomal RNA [K14280]
111823808: U6 spliceosomal RNA [K14280]
111823811: U6 spliceosomal RNA [K14280]
111823816: U6 spliceosomal RNA [K14280]
111823852: U6 spliceosomal RNA [K14280]
111823862: U6 spliceosomal RNA [K14280]
111823865: U6 spliceosomal RNA [K14280]
111823909: U6 spliceosomal RNA [K14280]
111823914: U6 spliceosomal RNA [K14280]
111823920: U6 spliceosomal RNA [K14280]
111823922: U6 spliceosomal RNA [K14280]
111823923: U6 spliceosomal RNA [K14280]
111823931: U6 spliceosomal RNA [K14280]
111823947: U6 spliceosomal RNA [K14280]
111823956: U6 spliceosomal RNA [K14280]
111823971: U6 spliceosomal RNA [K14280]
111823980: U6 spliceosomal RNA [K14280]
111823981: U6 spliceosomal RNA [K14280]
111823987: U6 spliceosomal RNA [K14280]
111823997: U6 spliceosomal RNA [K14280]
111824006: U6 spliceosomal RNA [K14280]
111824015: U6 spliceosomal RNA [K14280]
111824017: U6 spliceosomal RNA [K14280]
111824018: U6 spliceosomal RNA [K14280]
111824035: U6 spliceosomal RNA [K14280]
111824036: U6 spliceosomal RNA [K14280]
111824053: U6 spliceosomal RNA [K14280]
111824068: U6 spliceosomal RNA [K14280]
111824070: U6 spliceosomal RNA [K14280]
111824079: U6 spliceosomal RNA [K14280]
111824083: U6 spliceosomal RNA [K14280]
111824096: U6 spliceosomal RNA [K14280]
111824103: U6 spliceosomal RNA [K14280]
111824106: U6 spliceosomal RNA [K14280]
111824143: U6 spliceosomal RNA [K14280]
111824145: U6 spliceosomal RNA [K14280]
111824151: U6 spliceosomal RNA [K14280]
111824167: U6 spliceosomal RNA [K14280]
111824169: U6 spliceosomal RNA [K14280]
111824172: U6 spliceosomal RNA [K14280]
111824173: U6 spliceosomal RNA [K14280]
111824176: U6 spliceosomal RNA [K14280]
111824185: U6 spliceosomal RNA [K14280]
111824196: U6 spliceosomal RNA [K14280]
111824207: U6 spliceosomal RNA [K14280]
111824218: U6 spliceosomal RNA [K14280]
111824219: U6 spliceosomal RNA [K14280]
111824222: U6 spliceosomal RNA [K14280]
111824226: U6 spliceosomal RNA [K14280]
111824245: U6 spliceosomal RNA [K14280]
111824256: U6 spliceosomal RNA [K14280]
111824284: U6 spliceosomal RNA [K14280]
111824312: U6 spliceosomal RNA [K14280]
111824336: U6 spliceosomal RNA [K14280]
111824341: U6 spliceosomal RNA [K14280]
111824351: U6 spliceosomal RNA [K14280]
111824352: U6 spliceosomal RNA [K14280]
111824358: U6 spliceosomal RNA [K14280]
111824363: U6 spliceosomal RNA [K14280]
111824367: U6 spliceosomal RNA [K14280]
111824369: U6 spliceosomal RNA [K14280]
111824374: U6 spliceosomal RNA [K14280]
111824391: U6 spliceosomal RNA [K14280]
111824392: U6 spliceosomal RNA [K14280]
111824408: U6 spliceosomal RNA [K14280]
111824409: U6 spliceosomal RNA [K14280]
111824433: U6 spliceosomal RNA [K14280]
111824438: U6 spliceosomal RNA [K14280]
111824450: U6 spliceosomal RNA [K14280]
111824451: U6 spliceosomal RNA [K14280]
111824452: U6 spliceosomal RNA [K14280]
111824459: U6 spliceosomal RNA [K14280]
111824472: U6 spliceosomal RNA [K14280]
111824477: U6 spliceosomal RNA [K14280]
111824479: U6 spliceosomal RNA [K14280]
111824492: U6 spliceosomal RNA [K14280]
111824495: U6 spliceosomal RNA [K14280]
111824496: U6 spliceosomal RNA [K14280]
111824497: U6 spliceosomal RNA [K14280]
111824498: U6 spliceosomal RNA [K14280]
111824499: U6 spliceosomal RNA [K14280]
111824519: U6 spliceosomal RNA [K14280]
111824527: U6 spliceosomal RNA [K14280]
111824558: U6 spliceosomal RNA [K14280]
111824560: U6 spliceosomal RNA [K14280]
111824561: U6 spliceosomal RNA [K14280]
111824567: U6 spliceosomal RNA [K14280]
111824568: U6 spliceosomal RNA [K14280]
111824569: U6 spliceosomal RNA [K14280]
111824570: U6 spliceosomal RNA [K14280]
111824572: U6 spliceosomal RNA [K14280]
111824589: U6 spliceosomal RNA [K14280]
111824591: U6 spliceosomal RNA [K14280]
111824596: U6 spliceosomal RNA [K14280]
111824598: U6 spliceosomal RNA [K14280]
111824608: U6 spliceosomal RNA [K14280]
111824613: U6 spliceosomal RNA [K14280]
111824632: U6 spliceosomal RNA [K14280]
111824644: U6 spliceosomal RNA [K14280]
111824661: U6 spliceosomal RNA [K14280]
111824663: U6 spliceosomal RNA [K14280]
111824664: U6 spliceosomal RNA [K14280]
111824666: U6 spliceosomal RNA [K14280]
111824667: U6 spliceosomal RNA [K14280]
111824668: U6 spliceosomal RNA [K14280]
111824669: U6 spliceosomal RNA [K14280]
111824671: U6 spliceosomal RNA [K14280]
111824672: U6 spliceosomal RNA [K14280]
111824677: U6 spliceosomal RNA [K14280]
111824678: U6 spliceosomal RNA [K14280]
111824681: U6 spliceosomal RNA [K14280]
111824686: U6 spliceosomal RNA [K14280]
111824701: U6 spliceosomal RNA [K14280]
111824706: U6 spliceosomal RNA [K14280]
111824710: U6 spliceosomal RNA [K14280]
111824723: U6 spliceosomal RNA [K14280]
111824727: U6 spliceosomal RNA [K14280]
111824729: U6 spliceosomal RNA [K14280]
111824733: U6 spliceosomal RNA [K14280]
111824746: U6 spliceosomal RNA [K14280]
111824749: U6 spliceosomal RNA [K14280]
111824767: U6 spliceosomal RNA [K14280]
111824768: U6 spliceosomal RNA [K14280]
111824770: U6 spliceosomal RNA [K14280]
111824785: U6 spliceosomal RNA [K14280]
111824789: U6 spliceosomal RNA [K14280]
111824790: U6 spliceosomal RNA [K14280]
111824812: U6 spliceosomal RNA [K14280]
111824814: U6 spliceosomal RNA [K14280]
